# Cell wall organisation > callose > callose synthase

Organism: Dioscorea dumetorum
Source: MapMan bin assignment (PLAZA 5.0)

Genes assigned to this bin (12):
- DDU512G0369
- DDU469G0157
- DDU681G0033
- DDU310G0011
- DDU273G0210
- DDU613G0627
- DDU810G0011
- DDU689G0125
- DDU681G0109
- DDU500G0218
- DDU314G0006
- DDU365G0002

Identifier: 21.7.1
Parent bin: Cell wall organisation > callose
